L-threonine degradation via propanoate pathway in Sulfobacillus thermosulfidooxidans DSM 9293

Class: Amino-acid degradation. Proteins placed by automatic annotation (unreviewed entries).

Sub-pathway: propanoate from L-threonine
Step 1 of 4: threonine ammonia-lyase (EC 4.3.1.19). Genes: SAMN00768000_0974 (A0A1W1WAJ0)
  L-threonine = 2-oxobutanoate + NH4(+) [RHEA:22108]
